Lysine metabolism in Wenxinia marina DSM 24838
Subsystem of EMBL GEMs Wenxinia marina DSM 24838, a genome-scale metabolic model of Wenxinia marina DSM 24838. It holds 17 reactions and 9 genes.
The model file names no subsystems; reactions are grouped by the subsystem or pathway that their identifiers have in BiGG, VMH, KEGG or MetaCyc, so a group may be only a fragment of its pathway.

1. Lysine oxygenase, EC 1.13.12.2
   L-Lysine + O2 -> CO2 + H+ + H2O + 5-Aminopentanamide  (cytosol)

2. APENTAMAH, EC 3.5.1.30
   H2O + 5-Aminopentanamide -> 5-Aminopentanoate + Ammonia  (cytosol)
   Genes: WP_018300986.1

3. 5-aminopentanoate:2-oxoglutarate aminotransferase, EC 2.6.1.48
   2-Oxoglutarate + 5-Aminopentanoate <-> L-Glutamate + 5-Oxopentanoate  (cytosol)

4. 2 aminoadipate transaminase, EC 2.6.1.39
   L-Glutamate + 2 Oxoadipate <-> 2-Oxoglutarate + L 2 Aminoadipate  (cytosol)

5. D Lysine2 oxoglutarate aminotransferase
   2-Oxoglutarate + D-Lysine <-> D-Glutamate + 6-Amino-2-oxohexanoate  (cytosol)
   Genes: WP_018304337.1

6. PPD2CSPp spontaneous cyclization reaction
   6-Amino-2-oxohexanoate <-> H2O + Delta1-Piperideine-2-carboxylate  (cytosol)

7. L PipecolateNADP 2 oxidoreductase, EC 1.5.1.21
   H+ + NADPH + Delta1-Piperideine-2-carboxylate -> NADP+ + L-Pipecolate  (cytosol)

8. L Pipecolateoxygen 1 6 oxidoreductase, EC 1.5.3.7
   O2 + L-Pipecolate -> H+ + Hydrogen peroxide + 2,3,4,5-Tetrahydropyridine-2-carboxylate  (cytosol)
   Genes: WP_018301801.1

9. AAPSAS, EC 1.2.1.31, 1.4.1.18
   H+ + H2O + 2,3,4,5-Tetrahydropyridine-2-carboxylate <-> L 2 Aminoadipate 6 semialdehyde  (cytosol)

10. L-aminoadipate-semialdehyde dehydrogenase (NADH), EC 1.2.1.31
   H2O + NAD+ + L 2 Aminoadipate 6 semialdehyde -> 2 H+ + NADH + L 2 Aminoadipate  (cytosol)

11. D Lysinepyruvate aminotransferase
   Pyruvate + D-Lysine <-> D-Alanine + 6-Amino-2-oxohexanoate  (cytosol)
   Genes: WP_018304337.1

12. Glutarate-semialdehyde:NAD+ oxidoreductase, EC 1.2.1.20
   H2O + NAD+ + 5-Oxopentanoate -> 2 H+ + NADH + Glutarate  (cytosol)
   Genes: WP_018301836.1 or WP_018301965.1

13. Glutaryl-CoA synthetase, EC 6.2.1.6
   ATP + CoA + Glutarate -> ADP + Phosphate + Glutaryl-CoA  (cytosol)
   Genes: WP_018304231.1

14. Glutaryl-CoA dehydrogenase (citosol), EC 1.3.99.7
   FAD + H+ + Glutaryl-CoA -> Crotonoyl-CoA + CO2 + FADH2  (cytosol)
   Genes: WP_018303889.1

15. Lysine racemase, EC 5.1.1.9
   L-Lysine <-> D-Lysine  (cytosol)

16. 2 Oxoadipatelipoamde 2 oxidoreductase decarboxylating and acceptor succinylating, EC 1.2.4.2
   H+ + 2 Oxoadipate + Lipoamide -> CO2 + S-Glutaryldihydrolipoamide  (cytosol)
   Genes: WP_026198569.1

17. Glutaryl CoAdihydrolipoamide S succinyltransferase, EC 2.3.1.61
   CoA + S-Glutaryldihydrolipoamide -> Dihydrolipoamide + Glutaryl-CoA  (cytosol)
   Genes: WP_018304229.1

Genes: WP_018300986.1, WP_018304337.1, WP_018304231.1, WP_018304229.1, WP_018303889.1, WP_018301801.1, WP_026198569.1, WP_018301836.1, WP_018301965.1